EMBL GEMs Sanguibacter marinus DSM 19083: Nucleotides
Organism: Sanguibacter marinus DSM 19083
3 reactions and 3 genes.
The model file names no subsystems; reactions are grouped by the subsystem or pathway that their identifiers have in BiGG, VMH, KEGG or MetaCyc, so a group may be only a fragment of its pathway.

- DAMP + DATP <=> 2 DADP in the cytosol. Adenylate kinase (d form), encoded by WP_093374634.1.
- CTP + DCMP <=> CDP + DCDP in the cytosol. Adenylate kinase, no gene assigned.
- ATP + H+ + Sulfate => Adenosine 5'-phosphosulfate + Diphosphate in the cytosol. Sulfate adenylyltransferase (EC 2.7.7.4), encoded by WP_093374958.1 and WP_093374960.1.